One subsystem of Gut microbiome atlas model msp_0536, a genome-scale metabolic model of unclassified Clostridiales 5 (metagenomic species pangenome msp_0536): 6 reactions.
The model file names no subsystems; reactions are grouped by the subsystem or pathway that their identifiers have in BiGG, VMH, KEGG or MetaCyc, so a group may be only a fragment of its pathway.

1. ATP:pyridoxal 5'-phosphotransferase, EC 2.7.1.35
   ATP + Pyridoxal -> ADP + Pyridoxal phosphate  (cytosol)

2. Pyridoxine:NADP+ 4-oxidoreductase, EC 1.1.1.65
   NADPH + H+ + Pyridoxal -> NADP + Pyridoxol  (cytosol)

3. ATP:pyridoxal 5'-phosphotransferase, EC 2.7.1.35
   ATP + Pyridoxol -> ADP + Pyridoxine phosphate  (cytosol)

4. ATP:pyridoxal 5'-phosphotransferase, EC 2.7.1.35
   ATP + PM -> ADP + Pyridoxamine phosphate  (cytosol)

5. O-Phospho-4-hydroxy-L-threonine:2-oxoglutarate aminotransferase, EC 2.6.1.52
   2-Oxoglutarate + 4-(Phosphonooxy)-threonine <-> L-Glutamate + 2-Oxo-3-hydroxy-4-phosphobutanoate  (cytosol)

6. O-Phospho-4-hydroxy-L-threonine phospho-lyase (adding water), EC 4.2.3.1
   H2O + 4-(Phosphonooxy)-threonine -> Phosphate + H+ + 4-Hydroxy-L-threonine  (cytosol)

Subsystem: Vitamin B6 metabolism